Carbohydrate-active enzymes of one genome, by CAZy family (locus or protein name [GenBank protein]).
Glycoside Hydrolases (GH) in 36 proteins; GlycosylTransferases (GT) in 45 proteins; Polysaccharide Lyases (PL) in 1 proteins; Carbohydrate Esterases (CE) in 3 proteins; Carbohydrate-Binding Modules (CBM) in 10 proteins

GH3 (3): ABL842_31895 [XPH09705.1]; ABL842_14945 [XPH04558.1]; ABL842_06625 (NagZ) [XPH08027.1]
GH13 (6): ABL842_10020 [XPH08676.1]; ABL842_02070 [XPH07152.1]; ABL842_10065 [XPH08685.1]; ABL842_10015 [XPH08675.1]; ABL842_10070 (TreS) [XPH08686.1]; ABL842_31870 [XPH09700.1]
GH15 (2): ABL842_04510 [XPH07618.1]; ABL842_31885 [XPH09703.1]
GH23 (4): ABL842_04540 [XPH07624.1]; ABL842_16885 [XPH04936.1]; ABL842_20840 [XPH05704.1]; ABL842_14760 [XPH04521.1]
GH23+CBM50+CBM50 (1): ABL842_11370 [XPH08929.1]
GH24 (1): ABL842_15240 [XPH04615.1]
GH73 (1): ABL842_20740 (FlgJ) [XPH05684.1]
GH77+GH13 (1): ABL842_10090 [XPH09286.1]
GH102 (2): ABL842_02590 [XPH07252.1]; ABL842_25545 [XPH06593.1]
GH103 (2): ABL842_04730 [XPH07662.1]; ABL842_16650 (MltB) [XPH04891.1]
GH144 (1): ABL842_31890 [XPH09704.1]
GH176 (1): ABL842_03180 [XPH07363.1]
GH186 (1): ABL842_16080 [XPH04779.1]
GHnc (2): ABL842_05555 [XPH07822.1]; ABL842_19195 [XPH05385.1]
GT1 (1): ABL842_19285 [XPH05403.1]
GT2 (12): ABL842_03515 [XPH07428.1]; ABL842_19490 [XPH05443.1]; ABL842_21125 [XPH05759.1]; ABL842_03495 [XPH07424.1]; ABL842_11130 [XPH08886.1]; ABL842_09830 [XPH08638.1]; ABL842_12735 [XPH09186.1]; ABL842_31405 [XPH09613.1]; ABL842_03500 [XPH07425.1]; ABL842_03505 [XPH07426.1]; ABL842_04395 (MdoH) [XPH07595.1]; ABL842_00855 [XPH06913.1]
GT2+GT2 (1): ABL842_03535 [XPH07432.1]
GT2+GT4 (1): ABL842_03465 [XPH07418.1]
GT4 (7): ABL842_03175 [XPH09250.1]; ABL842_10440 (SenB) [XPH08755.1]; ABL842_03460 [XPH07417.1]; ABL842_15695 [XPH04704.1]; ABL842_05550 [XPH07821.1]; ABL842_09840 [XPH08640.1]; ABL842_15675 [XPH04700.1]
GT4+GT2 (1): ABL842_03530 [XPH07431.1]
GT4+GT4+GT4 (1): ABL842_03450 (fragment) [XPH07415.1]
GT5 (1): ABL842_02050 (GlgA) [XPH07148.1]
GT14 (1): ABL842_27060 [XPH10253.1]
GT19 (1): ABL842_12400 (LpxB) [XPH09122.1]
GT20 (1): ABL842_04505 (OtsA) [XPH07617.1]
GT28 (2): ABL842_24705 [XPH06428.1]; ABL842_04175 (MurG) [XPH07554.1]
GT30 (1): ABL842_18375 [XPH05228.1]
GT35 (1): ABL842_02045 [XPH07147.1]
GT51 (4): ABL842_04250 [XPH07568.1]; ABL842_00120 [XPH06768.1]; ABL842_00095 [XPH06763.1]; ABL842_05275 [XPH07767.1]
GT84+GH189+GH94 (1): ABL842_29810 [XPH10742.1]
GT104 (1): ABL842_08515 (EarP) [XPH08392.1]
GT119 (2): ABL842_04285 (RodA) [XPH07575.1]; ABL842_04170 (FtsW) [XPH07553.1]
GTnc (2): ABL842_09835 [XPH08639.1]; ABL842_03475 [XPH07420.1]
GTnc+GTnc (1): ABL842_11145 [XPH08889.1]
PL10 (1): ABL842_06355 [XPH07977.1]
CE4 (2): ABL842_19390 (PuuE) [XPH05424.1]; ABL842_12715 [XPH09182.1]
CE11 (1): ABL842_04205 (LpxC) [XPH07560.1]
CBM48+GH13 (5): ABL842_02060 (GlgX) [XPH07150.1]; ABL842_10060 (GlgB) [XPH08684.1]; ABL842_10085 (TreZ) [XPH08689.1]; ABL842_02065 (GlgB) [XPH07151.1]; ABL842_10080 (GlgX) [XPH08688.1]
CBM50 (3): ABL842_24535 (LysM) [XPH06395.1]; ABL842_25355 [XPH06555.1]; ABL842_08625 [XPH08412.1]
CBMnc (1): ABL842_01830 [XPH07105.1]

Together, these records describe Variovorax paradoxus 349MFTsu5.1.